# Polyamine metabolism > spermidine biosynthesis > spermine synthase

Organism: Capsicum annuum
Source: MapMan bin assignment (PLAZA 5.0)

Genes assigned to this bin (1):
- CAN.G108.44

Identifier: 8.2.3
Parent bin: Polyamine metabolism > spermidine biosynthesis
